Entner-Doudoroff pathway in Rhodovastum atsumiense G2-11

Genome GCF_937425535.1 (Alphaproteobacteria); 1 of 1 orthologous groups present.

- Eda, 2-keto-3-deoxy-6-phosphogluconate aldolase (COG0800; EC 4.1.2.14): NBY65_RS19925 (WP_150042529.1, 212 aa), NBY65_RS24555 (WP_150040890.1, 211 aa), NBY65_RS28190 (WP_150038902.1, 214 aa)
  2-dehydro-3-deoxy-6-phospho-D-gluconate = D-glyceraldehyde 3-phosphate + pyruvate
